A KEGG organism pathway
Organism: Pasteurella multocida ATCC 43137 (Prokaryotes > Bacteria > other Gammaproteobacteria > Pasteurella)
Projected from a reference pathway through KEGG orthologs, so not all of it need apply to this organism.

Genes:
mfd (DR93_928): transcription-repair coupling factor [K03723; EC 5.6.2.4]
uvrA (DR93_2147): excinuclease ABC subunit A [K03701]
uvrB (DR93_1201): excinuclease ABC subunit B [K03702]
uvrC (DR93_1698): excinuclease ABC subunit C [K03703]
uvrD (DR93_1185): DNA helicase II [K03657; EC 5.6.2.4]
polA (DR93_900): DNA polymerase I [K02335; EC 2.7.7.7]
ligA (DR93_645): DNA ligase, NAD-dependent [K01972; EC 6.5.1.2]

This pathway is Nucleotide excision repair - Pasteurella multocida ATCC 43137.
KEGG pathway pmul03420
Class: Genetic Information Processing > Replication and repair

Nucleotide excision repair (NER) is a mechanism to recognize and repair bulky DNA damage caused by compounds, environmental carcinogens, and exposure to UV-light. In humans hereditary defects in the NER pathway are linked to at least three diseases: xeroderma pigmentosum (XP), Cockayne syndrome (CS), and trichothiodystrophy (TTD). The repair of damaged DNA involves at least 30 polypeptides within two different sub-pathways of NER known as transcription-coupled repair (TCR-NER) and global genome repair (GGR-NER). TCR refers to the expedited repair of lesions located in the actively transcribed strand of genes by RNA polymerase II (RNAP II). In GGR-NER the first step of damage recognition involves XPC-hHR23B complex together with XPE complex (in prokaryotes, uvrAB complex). The following steps of GGR-NER and TCR-NER are similar.
